Organism: Physcomitrium patens
Source: MapMan bin assignment (MapMan store resource 542)

Genes assigned to this bin (4):
pp3c3_30160v3.1, pp3c12_14130v3.1, pp3c10_13730v3.1, pp3c4_4630v3.1

MapMan bin: Lipid metabolism > sphingolipid metabolism > sphingolipid homeostasis > ceramidase activities > alkaline ceramidase (ACER)
Identifier: 5.4.6.1.2
Parent bin: Lipid metabolism > sphingolipid metabolism > sphingolipid homeostasis > ceramidase activities
